Peptidyl-diphthamide biosynthesis in Sclerurus mexicanus

Class: Protein modification. Proteins placed by automatic annotation (unreviewed entries).

Member: diphthine--ammonia ligase (EC 6.3.1.14). Genes: Dph6 (SCLMEX_R06699, A0A7K8W2K5)
  diphthine-[translation elongation factor 2] + NH4(+) + ATP = diphthamide-[translation elongation factor 2] + AMP + diphosphate + H(+) [RHEA:19753]
Member: 2-(3-amino-3-carboxypropyl)histidine synthase (EC 2.5.1.108). Genes: Dph1 (SCLMEX_R04759, A0A7K8WLR4)
  L-histidyl-[translation elongation factor 2] + S-adenosyl-L-methionine = 2-[(3S)-amino-3-carboxypropyl]-L-histidyl-[translation elongation factor 2] + S-methyl-5'-thioadenosine + H(+) [RHEA:36783]
Member: diphthine methyl ester synthase (EC 2.1.1.314). Genes: Dph5 (SCLMEX_R12895, A0A7K8VZL7)
  2-[(3S)-amino-3-carboxypropyl]-L-histidyl-[translation elongation factor 2] + 4 S-adenosyl-L-methionine = diphthine methyl ester-[translation elongation factor 2] + 4 S-adenosyl-L-homocysteine + 3 H(+) [RHEA:42652]
